One subsystem of Gut microbiome atlas model msp_0077, a genome-scale metabolic model of unclassified Lachnospiraceae (metagenomic species pangenome msp_0077): 4 reactions.
The model file names no subsystems; reactions are grouped by the subsystem or pathway that their identifiers have in BiGG, VMH, KEGG or MetaCyc, so a group may be only a fragment of its pathway.

- 2 NADPH + 2 H+ + Trinitrotoluene -> H2O + 2 NADP + 4-Hydroxylamino-2,6-dinitrotoluene in the cytosol. rxn07804 (EC 1.-.-.-), no gene assigned.
- 2 NADH + 2 H+ + Trinitrotoluene -> H2O + 2 NAD + 4-Hydroxylamino-2,6-dinitrotoluene in the cytosol. rxn07807 (EC 1.-.-.-), no gene assigned.
- Acetyl-CoA + 2,4-Diamino-6-nitrotoluene -> CoA + 4-Acetamido-2-amino-6-nitrotoluene in the cytosol. acetyl-CoA:2,4-diamino-6-nitrotoluene N-acetyltransferase (EC 2.3.1.5), no gene assigned.
- 2 NADH + 2 H+ + Trinitrotoluene <-> H2O + 2 NAD + 2-Hydroxylamino-4,6-dinitrotoluene in the cytosol. rxn07832 (EC 1.-.-.-), no gene assigned.

Subsystem: Nitrotoluene degradation